Organism: Oryza sativa Kitaake
Source: MapMan bin assignment (PLAZA 5.0)

Genes assigned to this bin (1):
- OsKitaake02g367400

MapMan bin: Protein modification > phosphorylation > protein kinase (VPS15)
Identifier: 18.4.18
Parent bin: Protein modification > phosphorylation
